Organism: Microbacterium halimionae. Proteins placed by automatic annotation (unreviewed entries).

Member: pyridoxal 5'-phosphate synthase (glutamine hydrolyzing) (EC 4.3.3.6). Genes: pdxS (FHX48_001170, A0A7W3JNH0)
  aldehydo-D-ribose 5-phosphate + D-glyceraldehyde 3-phosphate + L-glutamine = pyridoxal 5'-phosphate + L-glutamate + phosphate + 3 H2O + H(+) [RHEA:31507]
Member: pyridoxal 5'-phosphate synthase (glutamine hydrolyzing) (EC 4.3.3.6); glutaminase (EC 3.5.1.2). Genes: pdxT (FHX48_001171, A0A7W3JNI0)
  aldehydo-D-ribose 5-phosphate + D-glyceraldehyde 3-phosphate + L-glutamine = pyridoxal 5'-phosphate + L-glutamate + phosphate + 3 H2O + H(+) [RHEA:31507]
  L-glutamine + H2O = L-glutamate + NH4(+) [RHEA:15889]

Pathway: pyridoxal 5'-phosphate biosynthesis (cofactor biosynthesis) in Microbacterium halimionae.
